Nitrogen metabolism - Methanothermobacter thermautotrophicus
KEGG pathway mth00910
Organism: Methanothermobacter thermautotrophicus (Prokaryotes > Archaea > Methanobacteriota > Methanothermobacter)
Genes are placed on KEGG's reference pathway by orthology. The organism may not use every step.
Class: Metabolism > Energy metabolism

## Reactions
Nitrogen => Ammonia. 16 ATP + Nitrogen + 8 Reduced ferredoxin + 8 H+ + 16 H2O <=> 16 Orthophosphate + 16 ADP + 8 Oxidized ferredoxin + 2 Ammonia + Hydrogen (R05185, EC 1.18.6.1). Catalysed by nitrogenase molybdenum-iron protein alpha chain: MTH_1563; nitrogenase iron protein NifH: MTH_1560; nitrogenase molybdenum-iron protein beta chain: MTH_1564.
Ammonia => L-Glutamine. ATP + L-Glutamate + Ammonia <=> ADP + Orthophosphate + L-Glutamine (R00253, EC 6.3.1.2). Catalysed by glutamine synthetase: MTH_1570.
CO2 => HCO3-. HCO3- + H+ <=> CO2 + H2O (R10092, EC 4.2.1.1). Catalysed by carbonic anhydrase: MTH_1582.
Hydroxylamine => Ammonia. Ammonia + NAD+ + H2O <=> Hydroxylamine + NADH + H+ (R00143, EC 1.7.99.1). Catalysed by hydroxylamine reductase: MTH_1453.

## Modules complete in this genome
Nitrogen fixation, nitrogen => ammonia (M00175)
